Folate metabolism in Clostridium innocuum I46
Subsystem of AGORA2 Clostridium innocuum I46, a genome-scale metabolic model of Clostridium innocuum I46, version 2.01. It holds 11 reactions and 8 genes.

1. 4-amino-4-deoxychorismate synthase (ADCS), EC 2.6.1.85
   chorismate + L-glutamine => 4-amino-4-deoxychorismate + L-glutamate  (cytosol)
   Genes: Clostridium_innocuum_I46__.RAST.CDS.4240 or Clostridium_innocuum_I46__.RAST.CDS.4240
   MetaNetX MNXR30623

2. dihydrofolate synthase (DHFS), EC 6.3.2.12
   ATP + Dihydropteroate + L-glutamate => ADP + 7,8-Dihydrofolate + H+ + phosphate  (cytosol)
   Genes: Clostridium_innocuum_I46__.RAST.CDS.2961 and Clostridium_innocuum_I46__.RAST.CDS.2961
   MetaNetX MNXR32670

3. dihydrofolate reductase (DHFOR2), EC 1.5.1.3
   7,8-Dihydrofolate + NADP+ <=> Folate + NADPH  (cytosol)
   Genes: Clostridium_innocuum_I46__.RAST.CDS.1142 or Clostridium_innocuum_I46__.RAST.CDS.4349
   MetaNetX MNXR2269

4. Dihydrofolate Reductase (DHFR), EC 1.5.1.3
   7,8-Dihydrofolate + H+ + NADPH <=> NADP+ + 5,6,7,8-Tetrahydrofolate  (cytosol)
   Genes: Clostridium_innocuum_I46__.RAST.CDS.1142 or Clostridium_innocuum_I46__.RAST.CDS.4349
   Rhea 15012; KEGG R00939; MetaNetX MNXR97401

5. TetrahydrofolateL-glutamate gamma-ligase (ADP-forming) (FPGS_tm), EC 6.3.2.17
   ATP + L-glutamate + 5,6,7,8-Tetrahydrofolate => ADP + H+ + phosphate + Tetrahydrofolyl-[Glu](2)  (cytosol)
   Genes: Clostridium_innocuum_I46__.RAST.CDS.2961 and Clostridium_innocuum_I46__.RAST.CDS.2961
   MetaNetX MNXR82872

6. Formate-Tetrahydrofolate Ligase (FTHFL), EC 6.3.2.17
   ATP + Formate + 5,6,7,8-Tetrahydrofolate => 10-Formyltetrahydrofolate + ADP + phosphate  (cytosol)
   Genes: Clostridium_innocuum_I46__.RAST.CDS.3732
   MetaNetX MNXR2319

7. Folylpolyglutamate Synthetase (10Fthf) (FPGS7), EC 6.3.2.17
   10-Formyltetrahydrofolate + ATP + 4 L-glutamate => 10-formyltetrahydrofolate-[Glu](5) + ADP + 3 H2O + H+ + phosphate  (cytosol)
   Genes: Clostridium_innocuum_I46__.RAST.CDS.2961 and Clostridium_innocuum_I46__.RAST.CDS.2961
   MetaNetX MNXR81305

8. Methenyltetrahydrofolate Cyclohydrolase (MTHFC), EC 3.5.4.9
   H2O + 5,10-Methenyltetrahydrofolate <=> 10-Formyltetrahydrofolate + H+  (cytosol)
   Genes: Clostridium_innocuum_I46__.RAST.CDS.3732 or (Clostridium_innocuum_I46__.RAST.CDS.3180 and Clostridium_innocuum_I46__.RAST.CDS.3180)
   Rhea 23703; KEGG R01655; MetaNetX MNXR101748

9. 5-Formethyltetrahydrofolate Cyclo-Ligase (FTHFCL), EC 6.3.3.2
   5-formyltetrahydrofolate(2-) + ATP => ADP + 5,10-Methenyltetrahydrofolate + phosphate  (cytosol)
   Genes: Clostridium_innocuum_I46__.RAST.CDS.1295
   Rhea 10491; KEGG R02301; MetaNetX MNXR99668

10. Methylenetetrahydrofolate Dehydrogenase (NADP) (MTHFD), EC 1.5.1.5
   5,10-Methylenetetrahydrofolate + NADP+ <=> 5,10-Methenyltetrahydrofolate + NADPH  (cytosol)
   Genes: Clostridium_innocuum_I46__.RAST.CDS.3180 and Clostridium_innocuum_I46__.RAST.CDS.3180
   Rhea 22815; KEGG R01220; MetaNetX MNXR101749

11. methylenetetrahydrofolate reductase NADPH2 (METFR), EC 1.5.1.20
   5-Methyltetrahydrofolate + NADP+ <=> 2 H+ + 5,10-Methylenetetrahydrofolate + NADPH  (cytosol)
   Genes: Clostridium_innocuum_I46__.RAST.CDS.4571
   MetaNetX MNXR3645

Genes: Clostridium_innocuum_I46__.RAST.CDS.4240, Clostridium_innocuum_I46__.RAST.CDS.1142, Clostridium_innocuum_I46__.RAST.CDS.4349, Clostridium_innocuum_I46__.RAST.CDS.2961, Clostridium_innocuum_I46__.RAST.CDS.1295, Clostridium_innocuum_I46__.RAST.CDS.3732, Clostridium_innocuum_I46__.RAST.CDS.4571, Clostridium_innocuum_I46__.RAST.CDS.3180